A KEGG organism pathway
Organism: Lacinutrix sp. Bg11-31 (Prokaryotes > Bacteria > Bacteroidota > Lacinutrix)
Genes are placed on KEGG's reference pathway by orthology. The organism may not use every step.

[Reaction sequence 1 (genes listed for only part of it)]
1) L-Tyrosine <=> 3-(4-Hydroxyphenyl)pyruvate. L-Tyrosine + 2-Oxoglutarate <=> 3-(4-Hydroxyphenyl)pyruvate + L-Glutamate (R00734, EC 2.6.1.1, 2.6.1.9). Catalysed by aspartate aminotransferase: CW733_09705, CW733_09740; histidinol-phosphate aminotransferase: hisC (CW733_04100).
2) 3-(4-Hydroxyphenyl)pyruvate => Homogentisate. 3-(4-Hydroxyphenyl)pyruvate + Oxygen <=> Homogentisate + CO2 (R02521, EC 1.13.11.27). Catalysed by 4-hydroxyphenylpyruvate dioxygenase: hppD (CW733_13715).
3) Homogentisate => 4-Maleylacetoacetate. Homogentisate + Oxygen <=> 4-Maleylacetoacetate (R02519, EC 1.13.11.5). Catalysed by homogentisate 1,2-dioxygenase: CW733_13720.
4) 4-Maleylacetoacetate => 4-Fumarylacetoacetate. Reaction R03181. No gene is listed for this step.
5) 4-Fumarylacetoacetate => Acetoacetate + Fumarate. Acetoacetate + Fumarate <=> 4-Fumarylacetoacetate + H2O (R01364, EC 3.7.1.2). Catalysed by fumarylacetoacetase: fahA (CW733_06925).

[Further reactions]
  5-Carboxymethyl-2-hydroxymuconate <=> 5-Carboxy-2-oxohept-3-enedioate (R04379, EC 5.3.3.10). Catalysed by 5-carboxymethyl-2-hydroxymuconate isomerase: CW733_12105.
  L-Tyrosine => 3,4-Dihydroxy-L-phenylalanine. L-Tyrosine + Oxygen <=> 3,4-Dihydroxy-L-phenylalanine + H2O (R00731, EC 1.14.18.1). Catalysed by tyrosinase: CW733_04575.
  5,6-Dihydroxyindole => Indole-5,6-quinone. 2 5,6-Dihydroxyindole + Oxygen <=> 2 Indole-5,6-quinone + 2 H2O (R04884, EC 1.14.18.1). Catalysed by tyrosinase: CW733_04575.
  L-Tyrosine => Dopaquinone. 3,4-Dihydroxy-L-phenylalanine + L-Tyrosine + Oxygen <=> Dopaquinone + 3,4-Dihydroxy-L-phenylalanine + H2O (R02078, EC 1.14.18.1). Catalysed by tyrosinase: CW733_04575.

This pathway is Tyrosine metabolism - Lacinutrix sp. Bg11-31.
KEGG pathway laci00350
Class: Metabolism > Amino acid metabolism
